A KEGG organism pathway
Organism: Fopius arisanus (Eukaryotes > Animals > Insects > Hymenoptera)
Projected from a reference pathway through KEGG orthologs, so not all of it need apply to this organism.

[Reaction sequence 1 (genes listed for only part of it)]
Step 1: L-Lysine => N6-(L-1,3-Dicarboxypropyl)-L-lysine. N6-(L-1,3-Dicarboxypropyl)-L-lysine + NADP+ + H2O <=> L-Lysine + 2-Oxoglutarate + NADPH + H+ (R00716, EC 1.5.1.8). Catalysed by alpha-aminoadipic semialdehyde synthase: LKRSDH (105273192).
Step 2: N6-(L-1,3-Dicarboxypropyl)-L-lysine <=> L-2-Aminoadipate 6-semialdehyde. N6-(L-1,3-Dicarboxypropyl)-L-lysine + NAD+ + H2O <=> L-Glutamate + L-2-Aminoadipate 6-semialdehyde + NADH + H+ (R02313, EC 1.5.1.9). Catalysed by alpha-aminoadipic semialdehyde synthase: LKRSDH.
Step 3: L-2-Aminoadipate 6-semialdehyde => L-2-Aminoadipate. L-2-Aminoadipate 6-semialdehyde + NAD+ + H2O <=> L-2-Aminoadipate + NADH + H+ (R03102, EC 1.2.1.31). Catalysed by aldehyde dehydrogenase family 7 member A1: Aldh7A1 (105269842). Alternatively: L-2-Aminoadipate 6-semialdehyde + NADP+ + H2O <=> L-2-Aminoadipate + NADPH + H+ (R03103, EC 1.2.1.31). Catalysed by aldehyde dehydrogenase family 7 member A1: Aldh7A1.
Step 4: L-2-Aminoadipate <=> 2-Oxoadipate. L-2-Aminoadipate + 2-Oxoglutarate <=> 2-Oxoadipate + L-Glutamate (R01939, EC 2.6.1.39). Catalysed by kynurenine/2-aminoadipate aminotransferase: 105264635, 105271650.
Step 5: 2-Oxoadipate + Enzyme N6-(lipoyl)lysine => [Dihydrolipoyllysine-residue succinyltransferase] S-glutaryldihydrolipoyllysine. 2-Oxoadipate + Enzyme N6-(lipoyl)lysine <=> [Dihydrolipoyllysine-residue succinyltransferase] S-glutaryldihydrolipoyllysine + CO2 (R01940, EC 1.2.4.-). Catalysed by 2-oxoadipate dehydrogenase E1 component: 105268389. Alternatively: 2-Oxoadipate + Thiamin diphosphate <=> 4-Carboxy-1-hydroxybutyryl-ThPP + CO2 (R13166, EC 1.2.4.-). Catalysed by 2-oxoadipate dehydrogenase E1 component: 105268389. Then: 4-Carboxy-1-hydroxybutyryl-ThPP + Enzyme N6-(lipoyl)lysine <=> [Dihydrolipoyllysine-residue succinyltransferase] S-glutaryldihydrolipoyllysine + Thiamin diphosphate (R13167, EC 1.2.4.-). Catalysed by 2-oxoadipate dehydrogenase E1 component: 105268389.
Step 6: [Dihydrolipoyllysine-residue succinyltransferase] S-glutaryldihydrolipoyllysine => Glutaryl-CoA. Glutaryl-CoA + Enzyme N6-(dihydrolipoyl)lysine <=> CoA + [Dihydrolipoyllysine-residue succinyltransferase] S-glutaryldihydrolipoyllysine (R02571, EC 2.3.1.61). Catalysed by 2-oxoglutarate dehydrogenase E2 component (dihydrolipoamide succinyltransferase): 105270294.
* Alternative to steps 5-6: 2-Oxoadipate => Glutaryl-CoA. 2-Oxoadipate + CoA + NAD+ <=> Glutaryl-CoA + CO2 + NADH + H+ (R01933, EC 1.2.1.-). Catalysed by dihydrolipoyl dehydrogenase: 105269149; 2-oxoglutarate dehydrogenase E2 component (dihydrolipoamide succinyltransferase): 105270294; 2-oxoadipate dehydrogenase E1 component: 105268389.
Step 7: New starting compound: Enzyme N6-(dihydrolipoyl)lysine => Enzyme N6-(lipoyl)lysine. Enzyme N6-(dihydrolipoyl)lysine + NAD+ <=> Enzyme N6-(lipoyl)lysine + NADH + H+ (R07618, EC 1.8.1.4). Catalysed by dihydrolipoyl dehydrogenase: 105269149.
Step 8: From the product of step 6: Glutaryl-CoA => Crotonoyl-CoA. Glutaryl-CoA + Electron-transferring flavoprotein <=> Crotonoyl-CoA + Reduced electron-transferring flavoprotein + CO2 (R02488, EC 1.3.8.6). Catalysed by glutaryl-CoA dehydrogenase: 105263416.
Step 9: Crotonoyl-CoA => (S)-3-Hydroxybutanoyl-CoA. (S)-3-Hydroxybutanoyl-CoA <=> Crotonoyl-CoA + H2O (R03026, EC 4.2.1.17). Catalysed by enoyl-CoA hydratase: Echs1 (105266465); enoyl-CoA hydratase / long-chain 3-hydroxyacyl-CoA dehydrogenase: Mtpalpha (105270145).
Step 10: (S)-3-Hydroxybutanoyl-CoA <=> Acetoacetyl-CoA. Reaction R01975. No gene is listed for this step.

[Further reactions]
* Acetoacetyl-CoA => Acetyl-CoA. 2 Acetyl-CoA <=> CoA + Acetoacetyl-CoA (R00238, EC 2.3.1.9). Catalysed by acetyl-CoA C-acetyltransferase: Acat2 (105273577), Acat1 (105273686).
* Protein lysine => Procollagen 5-hydroxy-L-lysine. Protein lysine + 2-Oxoglutarate + Oxygen <=> Procollagen 5-hydroxy-L-lysine + Succinate + CO2 (R03376, EC 1.14.11.4). Catalysed by lysyl hydroxylase/galactosyltransferase/glucosyltransferase: 105272692; procollagen-lysine,2-oxoglutarate 5-dioxygenase, invertebrate: 105271821.
* Procollagen 5-hydroxy-L-lysine => 5-(D-Galactosyloxy)-L-lysine-procollagen. UDP-alpha-D-galactose + Procollagen 5-hydroxy-L-lysine <=> UDP + 5-(D-Galactosyloxy)-L-lysine-procollagen (R03380, EC 2.4.1.50). Catalysed by collagen beta-1,O-galactosyltransferase: 105273998; lysyl hydroxylase/galactosyltransferase/glucosyltransferase: 105272692.
* L-Hydroxylysine => 5-Phosphooxy-L-lysine. GTP + L-Hydroxylysine <=> GDP + 5-Phosphooxy-L-lysine (R03378, EC 2.7.1.81). Catalysed by hydroxylysine kinase: 105264629.
* Protein lysine => Protein N6-methyl-L-lysine. Protein lysine + S-Adenosyl-L-methionine <=> Protein N6-methyl-L-lysine + S-Adenosyl-L-homocysteine (R03875, EC 2.1.1.354, 2.1.1.355, 2.1.1.356, 2.1.1.357, 2.1.1.359, 2.1.1.360, 2.1.1.361, 2.1.1.367, 2.1.1.60). Catalysed by [histone H3]-lysine9 N-methyltransferase (ecotropic virus integration site 1 protein): 105266197; [histone H3]-lysine4 N-trimethyltransferase ASH1L: ash1 (105273601); [histone H3]-lysine4 N-trimethyltransferase MLL1: trx (105263660); [histone H3]-lysine4 N-trimethyltransferase MLL3: 105266525; [histone H3]-lysine4 N-trimethyltransferase MLL5: upSET (105263207); [histone H3]-lysine9 N-trimethyltransferase SUV39H: Su(var)3-9 (105270590); [histone H3]-lysine9 N-trimethyltransferase EHMT: G9a (105264805); [histone H3]-lysine4 N-trimethyltransferase SETD1: Set1 (105270182); [histone H3]-lysine36 N-trimethyltransferase: Set2 (105267384); [histone H3]-lysine36 N-dimethyltransferase NSD2: NSD (105265012); [histone H3]-lysine4/36 N-trimethyltransferase SMYD: Smyd3 (105272707); [histone H3]-lysine79 N-trimethyltransferase: gpp (105267838); [histone H4]-lysine20 N-methyltransferase SETD8: Set8 (105263204); [histone H3]-lysine27 N-trimethyltransferase EZH2: E(z) (105265326); [histone H3]-lysine36 N-dimethyltransferase SETMAR: 105268695; calmodulin-lysine N-methyltransferase: 105269211.
* Protein N6-methyl-L-lysine => Protein N6,N6-dimethyl-L-lysine. S-Adenosyl-L-methionine + Protein N6-methyl-L-lysine <=> S-Adenosyl-L-homocysteine + Protein N6,N6-dimethyl-L-lysine (R04866, EC 2.1.1.354, 2.1.1.355, 2.1.1.356, 2.1.1.357, 2.1.1.359, 2.1.1.360, 2.1.1.362, 2.1.1.60). Catalysed by [histone H3]-lysine4 N-trimethyltransferase ASH1L: ash1; [histone H3]-lysine4 N-trimethyltransferase MLL1: trx; [histone H3]-lysine4 N-trimethyltransferase MLL3: 105266525; [histone H3]-lysine4 N-trimethyltransferase MLL5: upSET; [histone H3]-lysine9 N-trimethyltransferase SUV39H: Su(var)3-9; [histone H3]-lysine9 N-trimethyltransferase EHMT: G9a; [histone H3]-lysine4 N-trimethyltransferase SETD1: Set1; [histone H3]-lysine36 N-trimethyltransferase: Set2; [histone H3]-lysine36 N-dimethyltransferase NSD2: NSD; [histone H3]-lysine4/36 N-trimethyltransferase SMYD: Smyd3; [histone H3]-lysine79 N-trimethyltransferase: gpp; [histone H4]-N-methyl-L-lysine20 N-methyltransferase: Hmt4-20 (105263324); [histone H3]-lysine27 N-trimethyltransferase EZH2: E(z); [histone H3]-lysine36 N-dimethyltransferase SETMAR: 105268695; calmodulin-lysine N-methyltransferase: 105269211.
* Protein N6,N6-dimethyl-L-lysine => Protein N6,N6,N6-trimethyl-L-lysine. S-Adenosyl-L-methionine + Protein N6,N6-dimethyl-L-lysine <=> S-Adenosyl-L-homocysteine + Protein N6,N6,N6-trimethyl-L-lysine (R04867, EC 2.1.1.354, 2.1.1.355, 2.1.1.356, 2.1.1.359, 2.1.1.360, 2.1.1.366, 2.1.1.60). Catalysed by [histone H3]-lysine4 N-trimethyltransferase ASH1L: ash1; [histone H3]-lysine4 N-trimethyltransferase MLL1: trx; [histone H3]-lysine4 N-trimethyltransferase MLL3: 105266525; [histone H3]-lysine4 N-trimethyltransferase MLL5: upSET; [histone H3]-lysine9 N-trimethyltransferase SUV39H: Su(var)3-9; [histone H3]-lysine9 N-trimethyltransferase EHMT: G9a; [histone H3]-N6,N6-dimethyl-lysine9 N-methyltransferase: egg (105268216); [histone H3]-lysine4 N-trimethyltransferase SETD1: Set1; [histone H3]-lysine36 N-trimethyltransferase: Set2; [histone H3]-lysine36 N-dimethyltransferase NSD2: NSD; [histone H3]-lysine4/36 N-trimethyltransferase SMYD: Smyd3; [histone H3]-lysine79 N-trimethyltransferase: gpp; [histone H3]-lysine27 N-trimethyltransferase EZH2: E(z); calmodulin-lysine N-methyltransferase: 105269211.
* 4-Trimethylammoniobutanal => 4-Trimethylammoniobutanoate. 4-Trimethylammoniobutanal + NAD+ + H2O <=> 4-Trimethylammoniobutanoate + NADH + H+ (R03283, EC 1.2.1.3). Catalysed by aldehyde dehydrogenase (NAD+): 105266406, 105267149, Aldh (105272372); aldehyde dehydrogenase family 7 member A1: Aldh7A1.

This pathway is Lysine degradation - Fopius arisanus.
KEGG pathway fas00310
Class: Metabolism > Amino acid metabolism
